XMP biosynthesis via de novo pathway in Gracilibacillus salitolerans

Class: Purine metabolism. Proteins placed by automatic annotation (unreviewed entries).

Sub-pathway: XMP from IMP
Step 1 of 1: IMP dehydrogenase (EC 1.1.1.205). Genes: guaB (GI584_00045, A0A5Q2TEN4)
  IMP + NAD(+) + H2O = XMP + NADH + H(+) [RHEA:11708]
